L-valine biosynthesis in Pseudomonas guineae

Class: Amino-acid biosynthesis. Proteins placed by automatic annotation (unreviewed entries).

Sub-pathway: L-valine from pyruvate
Step 1 of 4: acetolactate synthase (EC 2.2.1.6). Genes: SAMN05216206_3311 (A0A1I3MJY6), SAMN05216206_3312 (A0A1I3MK83)
  2 pyruvate + H(+) = (2S)-2-acetolactate + CO2 [RHEA:25249]
Step 2 of 4: ketol-acid reductoisomerase (NADP(+)) (EC 1.1.1.86); ketol-acid reductoisomerase [NAD(P)(+)] (EC 1.1.1.383). Genes: ilvC (SAMN05216206_3314, A0A1I3ML10)
  (2R)-2,3-dihydroxy-3-methylbutanoate + NADP(+) = (2S)-2-acetolactate + NADPH + H(+) [RHEA:22068]
  (2R,3R)-2,3-dihydroxy-3-methylpentanoate + NADP(+) = (S)-2-ethyl-2-hydroxy-3-oxobutanoate + NADPH + H(+) [RHEA:13493]
Step 3 of 4: dihydroxy-acid dehydratase (EC 4.2.1.9). Genes: ilvD (SAMN05216206_1210, A0A1I3F073)
  (2R)-2,3-dihydroxy-3-methylbutanoate = 3-methyl-2-oxobutanoate + H2O [RHEA:24809]
  (2R,3R)-2,3-dihydroxy-3-methylpentanoate = (S)-3-methyl-2-oxopentanoate + H2O [RHEA:27694]
Step 4 of 4: branched-chain-amino-acid transaminase (EC 2.6.1.42). Genes: ilvE (SAMN05216206_1057, A0A1I3EPA5)
  L-isoleucine + 2-oxoglutarate = (S)-3-methyl-2-oxopentanoate + L-glutamate [RHEA:24801]
  L-valine + 2-oxoglutarate = 3-methyl-2-oxobutanoate + L-glutamate [RHEA:24813]
  L-leucine + 2-oxoglutarate = 4-methyl-2-oxopentanoate + L-glutamate [RHEA:18321]
